Cblif
Organism: Rattus norvegicus
Protein name: Cobalamin binding intrinsic factor

Receptors in cell-cell communication lists:
1. Cubn (Cubilin): listed by ConnectomeDB2025; inferred from the human pair; PMID 9572993